Organism: Granulicella mallensis MP5ACTX8. Proteins placed by automatic annotation (unreviewed entries).

Sub-pathway: chorismate from D-erythrose 4-phosphate and phosphoenolpyruvate
Step 1 of 7: 3-deoxy-7-phosphoheptulonate synthase (EC 2.5.1.54). Genes: AciX8_0111 (G8NYQ6)
  D-erythrose 4-phosphate + phosphoenolpyruvate + H2O = 7-phospho-2-dehydro-3-deoxy-D-arabino-heptonate + phosphate [RHEA:14717]
Step 2 of 7: 3-dehydroquinate synthase (EC 4.2.3.4). Genes: aroB (AciX8_2025, G8NTN1)
  7-phospho-2-dehydro-3-deoxy-D-arabino-heptonate = 3-dehydroquinate + phosphate [RHEA:21968]
Step 3 of 7: 3-dehydroquinate dehydratase (EC 4.2.1.10); shikimate dehydrogenase (NADP(+)) (EC 1.1.1.25). Genes: aroE (AciX8_4241, G8NRS7)
  3-dehydroquinate = 3-dehydroshikimate + H2O [RHEA:21096]
  shikimate + NADP(+) = 3-dehydroshikimate + NADPH + H(+) [RHEA:17737]
Step 5 of 7: shikimate kinase (EC 2.7.1.71). Genes: aroK (AciX8_0641, G8NR06)
  shikimate + ATP = 3-phosphoshikimate + ADP + H(+) [RHEA:13121]
Step 6 of 7: 3-phosphoshikimate 1-carboxyvinyltransferase (EC 2.5.1.19). Genes: aroA (AciX8_2401, G8NY44)
  3-phosphoshikimate + phosphoenolpyruvate = 5-O-(1-carboxyvinyl)-3-phosphoshikimate + phosphate [RHEA:21256]
Step 7 of 7: chorismate synthase (EC 4.2.3.5). Genes: aroC (AciX8_2016, G8NT03)
  5-O-(1-carboxyvinyl)-3-phosphoshikimate = chorismate + phosphate [RHEA:21020]

Pathway: chorismate biosynthesis (metabolic intermediate biosynthesis) in Granulicella mallensis MP5ACTX8.
